One subsystem of EMBL GEMs Denitrovibrio acetiphilus DSM 12809, a genome-scale metabolic model of Denitrovibrio acetiphilus DSM 12809: 22 reactions and 23 genes.
The model file names no subsystems; reactions are grouped by the subsystem or pathway that their identifiers have in BiGG, VMH, KEGG or MetaCyc, so a group may be only a fragment of its pathway.

1. Adenylosuccinate synthase, EC 6.3.4.4
   L-Aspartate + GTP + IMP -> N6-(1,2-Dicarboxyethyl)-AMP + GDP + 2 H+ + Phosphate  (cytosol)
   Genes: WP_013011687.1

2. Adenylsuccinate lyase, EC 4.3.2.2
   N6-(1,2-Dicarboxyethyl)-AMP <-> AMP + Fumarate  (cytosol)
   Genes: WP_013010669.1

3. Adenylosuccinate lyase, EC 4.3.2.2
   (S)-2-[5-Amino-1-(5-phospho-D-ribosyl)imidazole-4-carboxamido]succinate <-> 5-Amino-1-(5-Phospho-D-ribosyl)imidazole-4-carboxamide + Fumarate  (cytosol)
   Genes: WP_013010669.1

4. Phosphoribosylaminoimidazolecarboxamide formyltransferase, EC 2.1.2.3
   10-Formyltetrahydrofolate + 5-Amino-1-(5-Phospho-D-ribosyl)imidazole-4-carboxamide <-> 5-Formamido-1-(5-phospho-D-ribosyl)imidazole-4-carboxamide + 5,6,7,8-Tetrahydrofolate  (cytosol)
   Genes: WP_013011047.1

5. IMP cyclohydrolase, EC 3.5.4.10
   H2O + IMP <-> 5-Formamido-1-(5-phospho-D-ribosyl)imidazole-4-carboxamide  (cytosol)
   Genes: WP_013011047.1

6. Phosphoribosylglycinamide formyltransferase, EC 2.1.2.2
   10-Formyltetrahydrofolate + N1-(5-Phospho-D-ribosyl)glycinamide <-> N2-Formyl-N1-(5-phospho-D-ribosyl)glycinamide + H+ + 5,6,7,8-Tetrahydrofolate  (cytosol)
   Genes: WP_013009963.1 or WP_013012028.1 or WP_013012255.1

7. Phosphoribosylformylglycinamidine synthase, EC 6.3.5.3
   ATP + N2-Formyl-N1-(5-phospho-D-ribosyl)glycinamide + L-Glutamine + H2O -> ADP + 2-(Formamido)-N1-(5-phospho-D-ribosyl)acetamidine + L-Glutamate + H+ + Phosphate  (cytosol)
   Genes: WP_013011253.1 or WP_013011254.1

8. Phosphoribosylaminoimidazole synthase, EC 6.3.3.1
   ATP + 2-(Formamido)-N1-(5-phospho-D-ribosyl)acetamidine -> ADP + 5-amino-1-(5-phospho-D-ribosyl)imidazole + 2 H+ + Phosphate  (cytosol)
   Genes: WP_013012254.1

9. Phosphoribosylaminoimidazole carboxylase, EC 6.3.4.18
   5-amino-1-(5-phospho-D-ribosyl)imidazole + ATP + Bicarbonate -> 5-phosphoribosyl-5-carboxyaminoimidazole + ADP + H+ + Phosphate  (cytosol)
   Genes: WP_013011638.1

10. Phosphoribosylaminoimidazole carboxylase (mutase rxn), EC 5.4.99.18
   5-amino-1-(5-phospho-D-ribosyl)imidazole-4-carboxylate <-> 5-phosphoribosyl-5-carboxyaminoimidazole  (cytosol)
   Genes: WP_013011638.1

11. Aspartate carbamoyltransferase, EC 2.1.3.2
   L-Aspartate + Carbamoyl phosphate -> N-Carbamoyl-L-aspartate + H+ + Phosphate  (cytosol)
   Genes: WP_013010703.1

12. Dihydroorotase, EC 3.5.2.3
   (S)-Dihydroorotate + H2O <-> N-Carbamoyl-L-aspartate + H+  (cytosol)
   Genes: WP_013010704.1

13. CTP synthase (glutamine), EC 6.3.4.2
   ATP + L-Glutamine + H2O + UTP -> ADP + CTP + L-Glutamate + 2 H+ + Phosphate  (cytosol)
   Genes: WP_013010598.1

14. Dihydroorotic acid (menaquinone-8)
   (S)-Dihydroorotate + Menaquinone 8 -> Menaquinol 8 + Orotate  (cytosol)
   Genes: WP_013010712.1 and WP_013010713.1

15. Orotate phosphoribosyltransferase, EC 2.4.2.10
   Orotidine 5'-phosphate + Diphosphate <-> Orotate + 5-Phospho-alpha-D-ribose 1-diphosphate  (cytosol)
   Genes: WP_013011181.1

16. Glutamine phosphoribosyldiphosphate amidotransferase, EC 2.4.2.14
   L-Glutamine + H2O + 5-Phospho-alpha-D-ribose 1-diphosphate -> L-Glutamate + Diphosphate + 5-Phospho-beta-D-ribosylamine  (cytosol)
   Genes: WP_013011252.1

17. Phosphoribosylglycinamide synthase, EC 6.3.4.13
   ATP + Glycine + 5-Phospho-beta-D-ribosylamine <-> ADP + N1-(5-Phospho-D-ribosyl)glycinamide + H+ + Phosphate  (cytosol)
   Genes: WP_013011048.1

18. IMP dehydrogenase, EC 1.1.1.205
   H2O + IMP + NAD+ -> H+ + NADH + Xanthosine 5'-phosphate  (cytosol)
   Genes: WP_013009432.1

19. GMP synthase, EC 6.3.5.2
   ATP + Ammonium + Xanthosine 5'-phosphate -> AMP + GMP + 2 H+ + Diphosphate  (cytosol)
   Genes: WP_013009433.1 or WP_013012059.1

20. GMP synthase, EC 6.3.5.2
   ATP + L-Glutamine + H2O + Xanthosine 5'-phosphate -> AMP + L-Glutamate + GMP + 2 H+ + Diphosphate  (cytosol)
   Genes: WP_013009433.1 or WP_013012059.1

21. Orotidine-5'-phosphate decarboxylase, EC 4.1.1.23
   H+ + Orotidine 5'-phosphate -> CO2 + UMP  (cytosol)
   Genes: WP_013011182.1

22. Phosphoribosylaminoimidazolesuccinocarboxamide synthase, EC 6.3.2.6
   5-amino-1-(5-phospho-D-ribosyl)imidazole-4-carboxylate + L-Aspartate + ATP -> (S)-2-[5-Amino-1-(5-phospho-D-ribosyl)imidazole-4-carboxamido]succinate + ADP + H+ + Phosphate  (cytosol)
   Genes: WP_052293503.1

Genes: WP_013010669.1, WP_013011687.1, WP_013011047.1, WP_013011638.1, WP_013010703.1, WP_013010598.1, WP_013010712.1, WP_013010713.1, WP_013010704.1, WP_013009963.1, WP_013012028.1, WP_013012255.1, WP_013011252.1, WP_013009433.1, WP_013012059.1, WP_013009432.1, WP_013011182.1, WP_013011181.1, WP_013011048.1, WP_013012254.1, WP_052293503.1, WP_013011253.1, WP_013011254.1

Subsystem: Purine and Pyrimidine Biosynthesis